Organism: Rhodopseudomonas pseudopalustris. Proteins placed by automatic annotation (unreviewed entries).

Member: UDP-N-acetylmuramate dehydrogenase (EC 1.3.1.98). Genes: murB (SAMN05444123_103180, A0A1H8QFE6)
  UDP-N-acetyl-alpha-D-muramate + NADP(+) = UDP-N-acetyl-3-O-(1-carboxyvinyl)-alpha-D-glucosamine + NADPH + H(+) [RHEA:12248]
Member: glutamate racemase (EC 5.1.1.3). Genes: murI (SAMN05444123_10445, A0A1H8RPI5)
  L-glutamate = D-glutamate [RHEA:12813]
Member: UDP-N-acetylmuramoyl-L-alanine--D-glutamate ligase (EC 6.3.2.9). Genes: murD (SAMN05444123_103184, A0A1H8QFC1)
  UDP-N-acetyl-alpha-D-muramoyl-L-alanine + D-glutamate + ATP = UDP-N-acetyl-alpha-D-muramoyl-L-alanyl-D-glutamate + ADP + phosphate + H(+) [RHEA:16429]
Member: UDP-N-acetylglucosamine 1-carboxyvinyltransferase (EC 2.5.1.7). Genes: murA (SAMN05444123_101192, A0A1H8LRN8)
  phosphoenolpyruvate + UDP-N-acetyl-alpha-D-glucosamine = UDP-N-acetyl-3-O-(1-carboxyvinyl)-alpha-D-glucosamine + phosphate [RHEA:18681]
Member: UDP-N-acetylmuramate--L-alanine ligase (EC 6.3.2.8). Genes: murC (SAMN05444123_103181, A0A1H8QF26)
  UDP-N-acetyl-alpha-D-muramate + L-alanine + ATP = UDP-N-acetyl-alpha-D-muramoyl-L-alanine + ADP + phosphate + H(+) [RHEA:23372]
Member: UDP-N-acetylmuramoyl-L-alanyl-D-glutamate--2,6-diaminopimelate ligase (EC 6.3.2.13). Genes: murE (SAMN05444123_103187, A0A1H8QFY0)
  UDP-N-acetyl-alpha-D-muramoyl-L-alanyl-D-glutamate + meso-2,6-diaminopimelate + ATP = UDP-N-acetyl-alpha-D-muramoyl-L-alanyl-gamma-D-glutamyl-meso-2,6-diaminopimelate + ADP + phosphate + H(+) [RHEA:23676]
Member: peptidoglycan glycosyltransferase (EC 2.4.99.28). Genes: SAMN05444123_101483 (A0A1H8MDP5), mtgA (SAMN05444123_101675, A0A1H8MTA3), SAMN05444123_104230 (A0A1H8S1M7), SAMN05444123_11074 (A0A1H8VZR9), SAMN05444123_11819 (A0A1H8XAE2)
  [GlcNAc-(1->4)-Mur2Ac(oyl-L-Ala-gamma-D-Glu-L-Lys-D-Ala-D-Ala)](n)-di-trans,octa-cis-undecaprenyl diphosphate + beta-D-GlcNAc-(1->4)-Mur2Ac(oyl-L-Ala-gamma-D-Glu-L-Lys-D-Ala-D-Ala)-di-trans,octa-cis-undecaprenyl diphosphate = [GlcNAc-(1->4)-Mur2Ac(oyl-L-Ala-gamma-D-Glu-L-Lys-D-Ala-D-Ala)](n+1)-di-trans,octa-cis-undecaprenyl diphosphate + di-trans,octa-cis-undecaprenyl diphosphate + H(+) [RHEA:23708]
Member: UDP-N-acetylmuramoyl-tripeptide--D-alanyl-D-alanine ligase (EC 6.3.2.10). Genes: murF (SAMN05444123_103186, A0A1H8QEM1)
  D-alanyl-D-alanine + UDP-N-acetyl-alpha-D-muramoyl-L-alanyl-gamma-D-glutamyl-meso-2,6-diaminopimelate + ATP = UDP-N-acetyl-alpha-D-muramoyl-L-alanyl-gamma-D-glutamyl-meso-2,6-diaminopimeloyl-D-alanyl-D-alanine + ADP + phosphate + H(+) [RHEA:28374]
Member: phospho-N-acetylmuramoyl-pentapeptide-transferase (EC 2.7.8.13). Genes: mraY (SAMN05444123_103185, A0A1H8QF50)
  UDP-N-acetyl-alpha-D-muramoyl-L-alanyl-gamma-D-glutamyl-meso-2,6-diaminopimeloyl-D-alanyl-D-alanine + di-trans,octa-cis-undecaprenyl phosphate = di-trans,octa-cis-undecaprenyl diphospho-N-acetyl-alpha-D-muramoyl-L-alanyl-D-glutamyl-meso-2,6-diaminopimeloyl-D-alanyl-D-alanine + UMP [RHEA:28386]
Member: undecaprenyldiphospho-muramoylpentapeptide beta-N-acetylglucosaminyltransferase (EC 2.4.1.227). Genes: murG (SAMN05444123_103182, A0A1H8QF79)
  di-trans,octa-cis-undecaprenyl diphospho-N-acetyl-alpha-D-muramoyl-L-alanyl-D-glutamyl-meso-2,6-diaminopimeloyl-D-alanyl-D-alanine + UDP-N-acetyl-alpha-D-glucosamine = di-trans,octa-cis-undecaprenyl diphospho-[N-acetyl-alpha-D-glucosaminyl-(1->4)]-N-acetyl-alpha-D-muramoyl-L-alanyl-D-glutamyl-meso-2,6-diaminopimeloyl-D-alanyl-D-alanine + UDP + H(+) [RHEA:31227]
Other members. Genes: SAMN05444123_10133 (A0A1H8LDU4), SAMN05444123_101156 (A0A1H8LNV5), SAMN05444123_101344 (A0A1H8M364), murJ (SAMN05444123_101611, A0A1H8MND2), SAMN05444123_101661 (A0A1H8MRR0), SAMN05444123_102283 (A0A1H8NUY5), SAMN05444123_102383 (A0A1H8P2T8), SAMN05444123_102418 (A0A1H8P6F7), SAMN05444123_103161 (A0A1H8QCS8), SAMN05444123_103213 (A0A1H8QHX9), SAMN05444123_103240 (A0A1H8QK33), SAMN05444123_103444 (A0A1H8R050), SAMN05444123_105167 (A0A1H8T0M9), SAMN05444123_105271 (A0A1H8T8P9), SAMN05444123_106108 (A0A1H8TTX3), murJ (SAMN05444123_107181, A0A1H8UQF7), SAMN05444123_112148 (A0A1H8WJB9), SAMN05444123_11724 (A0A1H8X7X3), SAMN05444123_11763 (A0A1H8X8B0)

Pathway: peptidoglycan biosynthesis (cell wall biogenesis) in Rhodopseudomonas pseudopalustris.
